AGORA2 Clostridium cellobioparum DSM 1351: Inositol phosphate metabolism
Organism: Clostridium cellobioparum DSM 1351
5 reactions and 7 genes.

reaction | equation | compartment | EC | gene rule | PMID
Myo-Inositol 1-Phosphatase | H2O + 1D-myo-inositol 1-phosphate(2-) → myo-inositol + phosphate | cytosol | 3.1.3.25 | g.240320.CDS.1585 or g.240320.CDS.376 | -
inositol 2 dehydrogenase | myo-inositol + NAD+ → 2-Inosose + H+ + NADH | cytosol | 1.1.1.18 | g.240320.CDS.3485 or g.240320.CDS.1923 or g.240320.CDS.302 or g.240320.CDS.2242 | -
2-Inosose dehydratase | 2-Inosose → D-2,3-Diketo 4-deoxy-epi-inositol + H2O | cytosol | 4.2.1.44 | g.240320.CDS.798 | -
Myo-Inositol 3-Phosphatase | H2O + 1D-myo-inositol 3-phosphate(2-) → myo-inositol + phosphate | cytosol | 3.1.3.25 | g.240320.CDS.1585 or g.240320.CDS.376 | -
Myo-Inositol 4-Phosphatase | H2O + 1D-myo-inositol 4-phosphate(2-) → myo-inositol + phosphate | cytosol | 3.1.3.25 | g.240320.CDS.1585 or g.240320.CDS.376 | -